Thiamine metabolism - Nocardia sp. CS682
KEGG pathway noz00730
Organism: Nocardia sp. CS682 (Prokaryotes > Bacteria > Actinomycetota > Nocardia)
Derived from the reference map by orthology, which does not show that the pathway is active here.
Class: Metabolism > Metabolism of cofactors and vitamins

Thiamine biosynthesis, prokaryotes, AIR (+ DXP/glycine) => TMP/TPP (module M00895, partly present)
1) Sulfur-carrier protein => Adenylyl-[sulfur-carrier protein]. Reaction R07459. No gene is listed for this step.
2) Adenylyl-[sulfur-carrier protein] => Thiocarboxy-[sulfur-carrier protein]. Reaction R07461. No gene is listed for this step.
3) New starting compound: Glycine => Iminoglycine. Glycine + Oxygen <=> Iminoglycine + Hydrogen peroxide (R07463, EC 1.4.3.19). Catalysed by glycine oxidase: thiO (DMB37_18750).
4) 1-Deoxy-D-xylulose 5-phosphate + Iminoglycine + Thiocarboxy-[sulfur-carrier protein] => 2-[(2R,5Z)-2-Carboxy-4-methylthiazol-5(2H)-ylidene]ethyl phosphate. 1-Deoxy-D-xylulose 5-phosphate + Iminoglycine + Thiocarboxy-[sulfur-carrier protein] <=> 2-[(2R,5Z)-2-Carboxy-4-methylthiazol-5(2H)-ylidene]ethyl phosphate + Sulfur-carrier protein + 2 H2O (R10247, EC 2.8.1.10). Catalysed by thiazole synthase: thiG (DMB37_18740).
5) 2-[(2R,5Z)-2-Carboxy-4-methylthiazol-5(2H)-ylidene]ethyl phosphate => 2-(2-Carboxy-4-methylthiazol-5-yl)ethyl phosphate. Reaction R09977. No gene is listed for this step.
6) New starting compound: Aminoimidazole ribotide => 4-Amino-2-methyl-5-(phosphooxymethyl)pyrimidine. Aminoimidazole ribotide + S-Adenosyl-L-methionine <=> 4-Amino-2-methyl-5-(phosphooxymethyl)pyrimidine + 5'-Deoxyadenosine + L-Methionine + Formate + CO (R03472, EC 4.1.99.17). Catalysed by phosphomethylpyrimidine synthase: DMB37_18565.
7) 4-Amino-2-methyl-5-(phosphooxymethyl)pyrimidine => 4-Amino-5-hydroxymethyl-2-methylpyrimidine diphosphate. ATP + 4-Amino-2-methyl-5-(phosphooxymethyl)pyrimidine <=> ADP + 4-Amino-5-hydroxymethyl-2-methylpyrimidine diphosphate (R04509, EC 2.7.4.7). Catalysed by hydroxymethylpyrimidine/phosphomethylpyrimidine kinase: thiD (DMB37_18640), thiD (DMB37_35005).
8) 4-Amino-5-hydroxymethyl-2-methylpyrimidine diphosphate + 2-(2-Carboxy-4-methylthiazol-5-yl)ethyl phosphate => Thiamin monophosphate. 4-Amino-5-hydroxymethyl-2-methylpyrimidine diphosphate + 2-(2-Carboxy-4-methylthiazol-5-yl)ethyl phosphate <=> Thiamin monophosphate + Diphosphate + CO2 (R10712, EC 2.5.1.3). Catalysed by thiamine-phosphate pyrophosphorylase: DMB37_18755.
9) Thiamin monophosphate => Thiamin diphosphate. ATP + Thiamin monophosphate <=> ADP + Thiamin diphosphate (R00617, EC 2.7.4.16). Catalysed by thiamine-monophosphate kinase: DMB37_10525.

Thiamine salvage pathway, HMP/HET => TMP (module M00899, partly present)
1) 5-(2-Hydroxyethyl)-4-methylthiazole => 4-Methyl-5-(2-phosphooxyethyl)thiazole. Reaction R04448. No gene is listed for this step.
2) New starting compound: 4-Amino-5-hydroxymethyl-2-methylpyrimidine => 4-Amino-2-methyl-5-(phosphooxymethyl)pyrimidine. ATP + 4-Amino-5-hydroxymethyl-2-methylpyrimidine <=> ADP + 4-Amino-2-methyl-5-(phosphooxymethyl)pyrimidine (R03471, EC 2.7.1.49). Catalysed by hydroxymethylpyrimidine/phosphomethylpyrimidine kinase: thiD.
3) 4-Amino-2-methyl-5-(phosphooxymethyl)pyrimidine => 4-Amino-5-hydroxymethyl-2-methylpyrimidine diphosphate. Reaction R04509 (thiD), as in step 7 of module M00895.
4) 4-Amino-5-hydroxymethyl-2-methylpyrimidine diphosphate + 4-Methyl-5-(2-phosphooxyethyl)thiazole => Thiamin monophosphate. 4-Amino-5-hydroxymethyl-2-methylpyrimidine diphosphate + 4-Methyl-5-(2-phosphooxyethyl)thiazole <=> Diphosphate + Thiamin monophosphate (R03223, EC 2.5.1.3). Catalysed by thiamine-phosphate pyrophosphorylase: DMB37_18755.

Further reactions
- Thiamin monophosphate => Thiamine. Thiamin monophosphate + H2O <=> Thiamine + Orthophosphate (R02135, EC 3.1.3.1, 3.1.3.100). Catalysed by alkaline phosphatase: DMB37_12875; ribosome biogenesis GTPase / thiamine phosphate phosphatase: rsgA (DMB37_13660), rsgA (DMB37_21925).
- Thiamin diphosphate => Thiamin monophosphate. Thiamin diphosphate + H2O <=> Thiamin monophosphate + Orthophosphate (R00615, EC 3.6.1.-). Catalysed by ribosome biogenesis GTPase / thiamine phosphate phosphatase: rsgA.
- Thiamin diphosphate => Thiamin triphosphate. Thiamin diphosphate + ADP <=> Thiamin triphosphate + AMP (R11319, EC 2.7.4.3). Catalysed by adenylate kinase: DMB37_25460.
- Thiamine => 4-Amino-5-hydroxymethyl-2-methylpyrimidine + 5-(2-Hydroxyethyl)-4-methylthiazole. Thiamine + H2O <=> 4-Amino-5-hydroxymethyl-2-methylpyrimidine + 5-(2-Hydroxyethyl)-4-methylthiazole + H+ (R02133, EC 3.5.99.2). Catalysed by thiaminase (transcriptional activator TenA): DMB37_30555.
- 4-Amino-5-aminomethyl-2-methylpyrimidine => 4-Amino-5-hydroxymethyl-2-methylpyrimidine. 4-Amino-5-aminomethyl-2-methylpyrimidine + H2O <=> 4-Amino-5-hydroxymethyl-2-methylpyrimidine + Ammonia (R09993, EC 3.5.99.2). Catalysed by thiaminase (transcriptional activator TenA): DMB37_30555.
- D-Glyceraldehyde 3-phosphate + Pyruvate => 1-Deoxy-D-xylulose 5-phosphate. Pyruvate + D-Glyceraldehyde 3-phosphate <=> 1-Deoxy-D-xylulose 5-phosphate + CO2 (R05636, EC 2.2.1.7). Catalysed by 1-deoxy-D-xylulose-5-phosphate synthase: dxs (DMB37_08230).
- [Enzyme]-cysteine + L-Cysteine => [Enzyme]-S-sulfanylcysteine. [Enzyme]-cysteine + L-Cysteine <=> [Enzyme]-S-sulfanylcysteine + L-Alanine (R07460, EC 2.8.1.7). Catalysed by cysteine desulfurase: DMB37_10985, DMB37_37115.
